Organism: Gloeocapsopsis dulcis AAB1 = 1H9. Proteins placed by automatic annotation (unreviewed entries).

Sub-pathway: acetyl-CoA from acetate
Step 1 of 2: acetate kinase (EC 2.7.2.1). Genes: ackA (BWI75_06985, A0A6N8FSL5)
  acetate + ATP = acetyl phosphate + ADP [RHEA:11352]

Pathway: acetyl-CoA biosynthesis (metabolic intermediate biosynthesis) in Gloeocapsopsis dulcis AAB1 = 1H9.
